Pathway: Propanoate metabolism - Candidatus Schneideria nysicola
KEGG pathway sny00640
Organism: Candidatus Schneideria nysicola (Prokaryotes > Bacteria > Enterobacteria > Schneideria)
Derived from the reference map by orthology, which does not show that the pathway is active here.
Class: Metabolism > Carbohydrate metabolism

Reactions:
  Propanoyl-CoA <=> Propionyladenylate. Propionyladenylate + CoA <=> AMP + Propanoyl-CoA (R00926, EC 6.2.1.1). Catalysed by acetyl-CoA synthetase: acs (KEC38_00360).
  Propionyladenylate <=> Propanoate. ATP + Propanoate <=> Diphosphate + Propionyladenylate (R01354, EC 6.2.1.1). Catalysed by acetyl-CoA synthetase: acs.
  Enzyme N6-(dihydrolipoyl)lysine => Enzyme N6-(lipoyl)lysine. Enzyme N6-(dihydrolipoyl)lysine + NAD+ <=> Enzyme N6-(lipoyl)lysine + NADH + H+ (R07618, EC 1.8.1.4). Catalysed by dihydrolipoyl dehydrogenase: lpdA (KEC38_01740).
  Acetyl-CoA => Malonyl-CoA. ATP + Acetyl-CoA + HCO3- <=> ADP + Orthophosphate + Malonyl-CoA (R00742, EC 6.4.1.2). Catalysed by acetyl-CoA carboxylase, biotin carboxylase subunit: accC (KEC38_00780); acetyl-CoA carboxylase carboxyl transferase subunit alpha: accA (KEC38_02705); acetyl-CoA carboxylase carboxyl transferase subunit beta: accD (KEC38_00400); acetyl-CoA carboxylase biotin carboxyl carrier protein: accB (KEC38_00785).
  Succinate <=> Succinyl-CoA. ATP + Succinate + CoA <=> ADP + Orthophosphate + Succinyl-CoA (R00405, EC 6.2.1.5). Catalysed by succinyl-CoA synthetase alpha subunit: sucD (KEC38_00450); succinyl-CoA synthetase beta subunit: sucC (KEC38_00455).
